MapMan bin: Phytohormone action > signalling peptides > NCRP (non-cysteine-rich-peptide) category > IMA/FEP-peptide activity > IMA/FEP precursor polypeptide
Species: Glycine max
Database: MapMan bin assignment (MapMan store resource 533)
Identifier: 11.10.1.11.1
Parent bin: Phytohormone action > signalling peptides > NCRP (non-cysteine-rich-peptide) category > IMA/FEP-peptide activity

Genes assigned to this bin (7):
glyma.02g282300, glyma.06g214100, glyma.06g214600, glyma.14g032000, LOC100500399, LOC100526882, LOC112999953
